# Ubiquinone and other terpenoid-quinone biosynthesis - Bombus affinis (rusty patched bumble bee)
KEGG pathway baff00130
Organism: Bombus affinis (rusty patched bumble bee) (Eukaryotes > Animals > Insects > Hymenoptera)
Genes are placed on KEGG's reference pathway by orthology. The organism may not use every step.
Class: Metabolism > Metabolism of cofactors and vitamins

Ubiquinone (UQ), also called coenzyme Q, and plastoquinone (PQ) are electron carriers in oxidative phosphorylation and photosynthesis, respectively. The quinoid nucleus of ubiquinone is derived from the shikimate pathway; 4-hydroxybenzoate is directly formed from chorismate in bacteria, while it can be formed from either chorismate or tyrosine in yeast. The following biosynthesis of terpenoid moiety involves reactions of prenylation, decarboxylation, and three hydroxylations alternating with three methylations. The order of these reactions are somewhat different between bacteria and yeast. Phylloquinone (vitamin K1), menaquinone (vitamin K2), and tocopherol (vitamin E) are fat-soluble vitamins. Phylloquinone is a compound present in all photosynthetic plants serving as a cofactor for photosystem I-mediated electron transport. Menaquinone is an obligatory component of the electron-transfer pathway in bacteria.

Ubiquinone biosynthesis, eukaryotes, 4-hydroxybenzoate + polyprenyl-PP => ubiquinone (module M00128, partly present)
Step 1: 4-Hydroxybenzoate + all-trans-Polyprenyl diphosphate => 4-Hydroxy-3-polyprenylbenzoate. all-trans-Polyprenyl diphosphate + 4-Hydroxybenzoate <=> 4-Hydroxy-3-polyprenylbenzoate + Diphosphate (R05000, EC 2.5.1.39). Catalysed by 4-hydroxybenzoate polyprenyltransferase: Coq2 (126915666).
Step 2: 4-Hydroxy-3-polyprenylbenzoate => 3,4-Dihydroxy-5-polyprenylbenzoate. 4-Hydroxy-3-polyprenylbenzoate + 2 Reduced [2Fe-2S] ferredoxin + Oxygen + 2 H+ <=> 3,4-Dihydroxy-5-polyprenylbenzoate + 2 Oxidized [2Fe-2S] ferredoxin + H2O (R08770, EC 1.14.15.45). Catalysed by 4-hydroxy-3-polyprenylbenzoate 5-hydroxylase / 2-methoxy-6-polyprenylphenol 4-hydroxylase: Coq6 (126922322).
Step 3: 3,4-Dihydroxy-5-polyprenylbenzoate => 3-Methoxy-4-hydroxy-5-polyprenylbenzoate. 3,4-Dihydroxy-5-polyprenylbenzoate + S-Adenosyl-L-methionine <=> 3-Methoxy-4-hydroxy-5-polyprenylbenzoate + S-Adenosyl-L-homocysteine (R08771, EC 2.1.1.114). Catalysed by polyprenyldihydroxybenzoate methyltransferase / 3-demethylubiquinol 3-O-methyltransferase: Coq3 (126925783).
Step 4: 3-Methoxy-4-hydroxy-5-polyprenylbenzoate => 2-Polyprenyl-6-methoxyphenol. Reaction R08772. No gene is listed for this step.
Step 5: 2-Polyprenyl-6-methoxyphenol => 2-Methoxy-6-all-trans-polyprenyl-1,4-benzoquinol. 2-Polyprenyl-6-methoxyphenol + 2 Reduced [2Fe-2S] ferredoxin + Oxygen + 2 H+ <=> 2-Methoxy-6-all-trans-polyprenyl-1,4-benzoquinol + 2 Oxidized [2Fe-2S] ferredoxin + H2O (R13426, EC 1.14.15.46). Catalysed by 4-hydroxy-3-polyprenylbenzoate 5-hydroxylase / 2-methoxy-6-polyprenylphenol 4-hydroxylase: Coq6.
Step 6: 2-Methoxy-6-all-trans-polyprenyl-1,4-benzoquinol => 5-Methoxy-2-methyl-3-(all-trans-polyprenyl)benzene-1,4-diol. S-Adenosyl-L-methionine + 2-Methoxy-6-all-trans-polyprenyl-1,4-benzoquinol <=> S-Adenosyl-L-homocysteine + 5-Methoxy-2-methyl-3-(all-trans-polyprenyl)benzene-1,4-diol (R09737, EC 2.1.1.201). Catalysed by 2-methoxy-6-polyprenyl-1,4-benzoquinol methylase: Coq5 (126922156).
Step 7: 5-Methoxy-2-methyl-3-(all-trans-polyprenyl)benzene-1,4-diol <=> 2-Polyprenyl-3-methyl-6-methoxy-1,4-benzoquinone. Reaction R13456. No gene is listed for this step.
Step 8: 2-Polyprenyl-3-methyl-6-methoxy-1,4-benzoquinone => 2-Polyprenyl-3-methyl-5-hydroxy-6-methoxy-1,4-benzoquinone. 2-Polyprenyl-3-methyl-6-methoxy-1,4-benzoquinone + NADH + Oxygen <=> 2-Polyprenyl-3-methyl-5-hydroxy-6-methoxy-1,4-benzoquinone + NAD+ + H2O (R13408, EC 1.14.13.253). Catalysed by 3-demethoxyubiquinone 3-hydroxylase (NADH): Coq7 (126921678).
Step 9: 2-Polyprenyl-3-methyl-5-hydroxy-6-methoxy-1,4-benzoquinone <=> Ubiquinone. 2-Polyprenyl-3-methyl-5-hydroxy-6-methoxy-1,4-benzoquinone + S-Adenosyl-L-methionine <=> Ubiquinone + S-Adenosyl-L-homocysteine (R08781, EC 2.1.1.64). Catalysed by polyprenyldihydroxybenzoate methyltransferase / 3-demethylubiquinol 3-O-methyltransferase: Coq3.

Further reactions
5-Methoxy-2-methyl-3-(all-trans-polyprenyl)benzene-1,4-diol => 3-Demethylubiquinol. 5-Methoxy-2-methyl-3-(all-trans-polyprenyl)benzene-1,4-diol + Reduced acceptor + Oxygen <=> 3-Demethylubiquinol + Acceptor + H2O (R12067, EC 1.14.99.60). Catalysed by 3-demethoxyubiquinol 3-hydroxylase: Coq7.
Phylloquinol => Vitamin K1 epoxide. Gla protein + Vitamin K1 epoxide + H2O <=> Gla protein precursor + Phylloquinol + CO2 + Oxygen (R05144, EC 4.1.1.90). Catalysed by vitamin K-dependent gamma-carboxylase: GC (126921462).
Vitamin K1 epoxide => Phylloquinone. Phylloquinone + Oxidized dithiothreitol + H2O <=> Vitamin K1 epoxide + Dithiothreitol (R03511, EC 1.17.4.4). Catalysed by vitamin-K-epoxide reductase (warfarin-sensitive): Vkor (126917871).
Links 2-Polyprenyl-3-methyl-6-methoxy-1,4-benzoquinone and 2-Polyprenyl-3-methyl-5-hydroxy-6-methoxy-1,4-benzoquinone. 2-Polyprenyl-3-methyl-6-methoxy-1,4-benzoquinone + Reduced acceptor + Oxygen <=> 2-Polyprenyl-3-methyl-5-hydroxy-6-methoxy-1,4-benzoquinone + Acceptor + H2O (R08775, EC 1.14.13.-). Catalysed by 3-demethoxyubiquinol 3-hydroxylase: Coq7.
Menaquinol => 2,3-Epoxymenaquinone. 2,3-Epoxymenaquinone + Gla protein + H2O <=> Menaquinol + Gla protein precursor + CO2 + Oxygen (R09991, EC 4.1.1.90). Catalysed by vitamin K-dependent gamma-carboxylase: GC.
2,3-Epoxymenaquinone => Menaquinone. 2,3-Epoxymenaquinone + Dithiothreitol <=> Menaquinone + Oxidized dithiothreitol + H2O (R09992, EC 1.17.4.4). Catalysed by vitamin-K-epoxide reductase (warfarin-sensitive): Vkor.
L-Tyrosine => 3-(4-Hydroxyphenyl)pyruvate. L-Tyrosine + 2-Oxoglutarate <=> 3-(4-Hydroxyphenyl)pyruvate + L-Glutamate (R00734, EC 2.6.1.5). Catalysed by tyrosine aminotransferase: Tat (126921171).
3-(4-Hydroxyphenyl)pyruvate => Homogentisate. 3-(4-Hydroxyphenyl)pyruvate + Oxygen <=> Homogentisate + CO2 (R02521, EC 1.13.11.27). Catalysed by 4-hydroxyphenylpyruvate dioxygenase: Hpd (126916560).
4-Coumarate => p-Coumaroyl-CoA. ATP + 4-Coumarate + CoA <=> AMP + Diphosphate + p-Coumaroyl-CoA (R01616, EC 6.2.1.12). Catalysed by 4-coumarate--CoA ligase: 126918430, 126922233, 126922548.
2-Hexaprenyl-3-methyl-5-hydroxy-6-methoxy-1,4-benzoquinone => Ubiquinone. 2-Hexaprenyl-3-methyl-5-hydroxy-6-methoxy-1,4-benzoquinone + S-Adenosyl-L-methionine <=> Ubiquinone-6 + S-Adenosyl-L-homocysteine (R02175, EC 2.1.1.64). Catalysed by polyprenyldihydroxybenzoate methyltransferase / 3-demethylubiquinol 3-O-methyltransferase: Coq3.
S-Adenosyl-L-methionine + 3-Demethylubiquinone-9 <=> S-Adenosyl-L-homocysteine + Ubiquinone-9 (R07235, EC 2.1.1.64). Catalysed by polyprenyldihydroxybenzoate methyltransferase / 3-demethylubiquinol 3-O-methyltransferase: Coq3.
2-Polyprenyl-6-methoxyphenol + Oxygen <=> 2-Polyprenyl-6-methoxy-1,4-benzoquinone + H2O (R08773, EC 1.14.13.-). Catalysed by 4-hydroxy-3-polyprenylbenzoate 5-hydroxylase / 2-methoxy-6-polyprenylphenol 4-hydroxylase: Coq6.
2-Polyprenyl-6-methoxy-1,4-benzoquinone + S-Adenosyl-L-methionine <=> 2-Polyprenyl-3-methyl-6-methoxy-1,4-benzoquinone + S-Adenosyl-L-homocysteine (R08774). Catalysed by 2-methoxy-6-polyprenyl-1,4-benzoquinol methylase: Coq5.
